Organism: Vaccinium macrocarpon
Source: MapMan bin assignment (PLAZA 5.0)

Genes assigned to this bin (9):
vmacro03240, vmacro03241, vmacro03243, vmacro05372, vmacro06096, vmacro07430, vmacro17467, vmacro17468, vmacro21907

MapMan bin: Protein homeostasis > proteolysis > serine-type peptidase activities > S28-class serine carboxypeptidase
Identifier: 19.4.2.7
Parent bin: Protein homeostasis > proteolysis > serine-type peptidase activities
